AGORA2 Acidaminococcus sp HPA0509: Nucleotide salvage pathway
Organism: Acidaminococcus sp HPA0509
4 reactions and 4 genes.

- Adenine + 5-Phospho-alpha-D-ribose 1-diphosphate → AMP + Diphosphate in the cytosol. Adenine Phosphoribosyltransferase (EC 2.4.2.7, 2.4.2.8), encoded by HMPREF1479_RS08455. Rhea 16612; KEGG R00190; MetaNetX MNXR95482.
- Guanine + 5-Phospho-alpha-D-ribose 1-diphosphate → GMP + Diphosphate in the cytosol. Guanine Phosphoribosyltransferase (EC 2.4.2.22, 2.4.2.7, 2.4.2.8), encoded by HMPREF1479_RS04000. Rhea 25427; KEGG R01229; MetaNetX MNXR100409.
- Hypoxanthine + 5-Phospho-alpha-D-ribose 1-diphosphate → IMP + Diphosphate in the cytosol. Hypoxanthine Phosphoribosyltransferase (Hypoxanthine) (EC 2.4.2.8), encoded by HMPREF1479_RS04000. Rhea 17976; KEGG R01132; MetaNetX MNXR100752.
- 5-Phospho-alpha-D-ribose 1-diphosphate + uracil → Diphosphate + UMP in the cytosol. uracil phosphoribosyltransferase (EC 2.4.2.9), encoded by HMPREF1479_RS05085 and (HMPREF1479_RS05085 or HMPREF1479_RS05555). KEGG R00966; MetaNetX MNXR105142.

Genes: HMPREF1479_RS08455, HMPREF1479_RS04000, HMPREF1479_RS05085, HMPREF1479_RS05555